Glutathione redox reactions II

Organism: Lactuca sativa
Source: Plant Reactome R-LSA-1119298

Inferred computationally, by protein orthology, from the curated rice pathway; names of forms and residue numbers follow that pathway's proteins.

Part of: Cofactor biosyntheses

Steps:

Reaction 1: Glutathione-disulfide reductase
Inputs: GSSG + NADPH + H+
Outputs: 2 GSH + NADP+
Location: cytosol
Catalysed by: Glutathione-disulfide reductase., glutathione-disulfide reductase (NADPH) activity (EC 1.8.1.7)
Where:
  GSSG = glutathione disulfide(2-)
  GSH = glutathionate(1-)
  Glutathione-disulfide reductase. = any of gene-LSAT_1X72861, gene-LSAT_9X9840
Follows, from another pathway: glutathione peroxidase (in Glutathione redox reactions I)
Leads on, in another pathway, to: glutathione peroxidase (in Glutathione redox reactions I)

Genes (2): gene-LSAT_1X72861, gene-LSAT_9X9840